KBase model GCF_000063445.1: Fatty Acid Degradation
Organism: Methanocella arvoryzae MRE50
3 reactions and 1 gene.
The model file names no subsystems; reactions are grouped by the subsystem or pathway that their identifiers have in BiGG, VMH, KEGG or MetaCyc, so a group may be only a fragment of its pathway.

reaction | equation | compartment | EC | gene rule | PMID
Acetyl-CoA:acetyl-CoA C-acetyltransferase | 2 Acetyl-CoA ⇌ CoA + Acetoacetyl-CoA | cytosol | 2.3.1.9 | RCI_RS12705 | -
Fatty acid oxidation (double bond on odd num. carbon), peroxisomal | 8 NADH + 9 Acetyl-CoA + 7 H2O2 + 9 H+ → 8 H2O + 8 NAD + 7 O2 + 8 CoA + Octadecenoyl-CoA | cytosol | - | - | -
Fatty acid oxidation (double bond on odd num. carbon), peroxisomal | 6 NADH + 7 Acetyl-CoA + 5 H2O2 + 7 H+ → 6 H2O + 6 NAD + 5 O2 + 6 CoA + Tetradecenoyl-CoA | cytosol | - | - | -